One subsystem of Gut microbiome atlas model msp_0485, a genome-scale metabolic model of unclassified Bacteroides (metagenomic species pangenome msp_0485): 13 reactions.
The model file names no subsystems; reactions are grouped by the subsystem or pathway that their identifiers have in BiGG, VMH, KEGG or MetaCyc, so a group may be only a fragment of its pathway.

- H2O + Phosphoenolpyruvate + D-Arabinose5-phosphate => Phosphate + H+ + 3-Deoxy-D-manno-octulosonate8-phosphate in the cytosol. 2-Dehydro-3-deoxy-D-octonate-8-phosphate (EC 2.5.1.55, 4.1.2.16), no gene assigned.
- H2O + 3-Deoxy-D-manno-octulosonate8-phosphate => Phosphate + H+ + KDO in the cytosol. 3-Deoxy-D-manno-octulosonate-8-phosphate 8-phosphohydrolase (EC 3.1.3.45), no gene assigned.
- CTP + KDO => PPi + CMP-KDO in the cytosol. CTP:3-deoxy-D-manno-octulosonate cytidylyltransferase (EC 2.7.7.38), no gene assigned.
- CMP-KDO + Lipid IV(A) <=> CMP + KDO-lipid IV(A) in the cytosol. 3-deoxy-D-manno-octulosonic acid transferase (EC 2.-.-.-), no gene assigned.
- CMP-KDO + KDO-lipid IV(A) <=> CMP + kdo2-lipid iva in the cytosol. 3-deoxy-D-manno-octulosonic acid transferase (EC 2.-.-.-), no gene assigned.
- kdo2-lipid iva + Dodecanoyl-ACP => Lauroyl-KDO2-lipid IV(A) + ACP in the cytosol. Endotoxin Synthesis (lauroyl transferase) (EC 2.3.1.-), no gene assigned.
- H2O + D-Glycero-D-manno-heptose1-7-bisphosphate => Phosphate + H+ + D-Glycero-D-manno-heptose1-phosphate in the cytosol. D-glycero-D-manno-heptose 1,7-bisphosphate phosphatase (EC 3.1.-.-), no gene assigned.
- ATP + D-Glycero-D-manno-heptose1-phosphate <=> PPi + ADP-D-glycero-D-manno-heptose in the cytosol. D-glycero-D-manno-hepose 1-phosphate adenyltransferase (EC 2.7.-.-, 2.7.7.-), no gene assigned.
- UDP-N-acetylglucosamine + HMA => UDP-3-O-(beta-hydroxymyristoyl)-N-acetylglucosamine + ACP in the cytosol. (R)-3-Hydroxytetradecanoly-[acyl-carrier-protein]:UDP-N-acetyl- (EC 2.3.1.129), no gene assigned.
- H2O + UDP-3-O-(beta-hydroxymyristoyl)-N-acetylglucosamine => Acetate + UDP-3-O-(beta-hydroxymyristoyl)-D-glucosamine in the cytosol. UDP-3-O-acetylglucosamine deacetylase (EC 3.5.1.-), no gene assigned.
- UDP-3-O-(beta-hydroxymyristoyl)-D-glucosamine + HMA => H+ + UDP-2,3-bis(3-hydroxytetradecanoyl)glucosamine + ACP in the cytosol. UDP-3-O-(3-hydroxymyristoyl)glucosamine acyltransferase (EC 2.3.1.-), no gene assigned.
- UDP-2,3-bis(3-hydroxytetradecanoyl)glucosamine + Lipid X <=> UDP + Lipid A disaccharide in the cytosol. UDP-2,3-bis(3-hydroxytetradecanoyl)-beta-D-glucosamine:2,3-bis-(3- (EC 2.4.1.182), no gene assigned.
- ATP + Lipid A disaccharide => ADP + Lipid IV(A) in the cytosol. ATP:2,3,2',3'-tetrakis(3-hydroxytetradecanoyl)-D-glucosaminyl-beta- (EC 2.7.1.130), no gene assigned.

Subsystem: Lipopolysaccharide biosynthesis